AGORA2 Porphyromonas uenonis DSM 23387: genome-scale metabolic model of Porphyromonas uenonis DSM 23387 (version 2.01)
AGORA2 reconstructs the metabolism of human-associated microbes: drafts from KBase/ModelSEED refined with the DEMETER pipeline (Heinken et al. 2023, PMID 36658342).

The model has 1060 reactions, 1030 metabolites and 405 genes. Metabolites by compartment: cytoplasm 808, extracellular 111, periplasm 111.
Reactions are grouped by the subsystem they have in other AGORA2 strains.

Subsystems (reactions, genes):
- Transport, periplasmatic: 222, 0
- Exchange/demand reaction: 121, 97
- Fatty acid synthesis: 105, 8
- Glycerophospholipid metabolism: 89, 11
- Nucleotide interconversion: 47, 22
- Lipopolysaccharide biosynthesis: 29, 7
- Vitamin B12 metabolism: 28, 18
- Folate metabolism: 26, 20
- Pyrimidine synthesis: 24, 17
- Glycolysis/gluconeogenesis: 21, 19
- Peptide metabolism: 18, 3
- Cell wall biosynthesis: 18, 15
- NAD metabolism: 17, 15
- Terpenoid backbone biosynthesis: 14, 8
- Butanoate metabolism: 13, 8
- Glycine, serine, alanine, and threonine metabolism: 13, 16
- Valine, leucine, and isoleucine metabolism: 12, 6
- Pyrimidine catabolism: 12, 9
- Pentose phosphate pathway: 12, 11
- CoA synthesis: 11, 9
- Purine synthesis: 11, 9
- Citric acid cycle: 11, 13
- Vitamin B2 metabolism: 10, 10
- Arginine and proline metabolism: 9, 6
- Purine catabolism: 9, 7
- Propanoate metabolism: 9, 10
- Aminosugar metabolism: 9, 8
- Starch and sucrose metabolism: 9, 7
- Vitamin B6 metabolism: 9, 6
- Pyruvate metabolism: 7, 8
- Phenylalanine metabolism: 7, 7
- Ubiquinone and other terpenoid-quinone biosynthesis: 7, 17
- Lysine metabolism: 6, 4
- Methionine and cysteine metabolism: 6, 6
- Thiamine metabolism: 6, 6
- Biotin metabolism: 6, 5
- Fructose and mannose metabolism: 6, 6
- Glutamate metabolism: 5, 4
- Tryptophan metabolism: 4, 1
- Alanine and aspartate metabolism: 4, 3
- Respiration: 4, 1
- Cholesterol metabolism: 4, 3
- Histidine metabolism: 4, 5
- Fatty acid oxidation: 3, 4
- Pentose and glucuronate interconversions: 3, 4
- Urea cycle: 3, 2
- Transport, extracellular: 3, 0
- Heme synthesis: 3, 3
- Galactose metabolism: 3, 3
- Nucleotide salvage pathway: 3, 2
- Ascorbate and aldarate metabolism: 2, 2
- Aminobenzoate degradation: 2, 3
- Beta-alanine metabolism: 2, 2
- Glutathione metabolism: 2, 3
- Others: 2, 2
- Nucleotide sugar metabolism: 2, 2
- ROS detoxification: 2, 3
- Tyrosine metabolism: 1, 2
- tRNA Charging: 1, 1
- Tetrahydrobiopterin metabolism: 1, 1
- Unassigned: 1, 1
- Oxidative phosphorylation: 1, 0
- Vitamin A metabolism: 1, 2
- Glyoxylate and dicarboxylate metabolism: 1, 2
- Drug metabolism: 1, 0
- Sulfur metabolism: 1, 1
- Bile acid synthesis: 1, 2
- Reactions with no subsystem: 1, 0

Biomass reaction biomass371: 0.0030965 10-Formyltetrahydrofolate + 0.0030965 2-Demethylmenaquinone 8 + 0.0030965 5-Methyltetrahydrofolate + 0.0030965 acyl carrier protein + 0.025011 Peptidoglycan polymer (n subunits) + 0.0030965 Adenosylcobalamin + 0.42793 L-alanine + 0.0030965 S-Adenosyl-L-methionine + 0.2467 L-arginine + 0.20083 L-asparagine + 0.20083 L-aspartate + 40.1102 ATP + 0.0030965 calcium(2+) + 0.0030965 Chloride + 0.010648 cardiolipin (tetraoctadecanoyl, n-C18:0) + 0.010648 cardiolipin (14-methyl-hexadecanoyl, anteiso-C17) + 0.010648 cardiolipin (15-methyl-hexadecanoyl, iso-C17) + 0.0030965 Coenzyme A + 0.0030965 Co2+ + 0.025011 core oligosaccharide lipid A + 0.084104 CTP + 0.0030965 Cu2+ + 0.076146 L-cysteine + 0.015135 dATP + 0.016906 dCTP + 0.016906 dGTP + DNA replication + 0.02504 dTDP-L-rhamnose + 0.015135 dTTP + 0.0030965 Flavin adenine dinucleotide oxidized + 0.0030965 Fe2+ + 0.0030965 Fe3+ + 0.21909 L-glutamine + 0.21909 L-glutamate + 0.50987 Glycine + 0.0030965 Reduced glutathione + 0.13541 GTP + 35.5403 Water + 0.079264 L-histidine + 0.2418 L-isoleucine + 0.0030965 potassium + 0.02504 KDO(2)-lipid IV(A) with laurate + 0.37539 L-leucine + 0.28544 L-lysine + 0.1278 L-methionine + 0.0030965 magnesium + 0.0030965 Mn2+ + 0.0030965 Menaquinone 8 + 0.0030965 Nicotinamide adenine dinucleotide + 0.0030965 Nicotinamide adenine dinucleotide phosphate + 0.010648 phosphatidylethanolamine (dioctadecanoyl, n-C18:0) + 0.010648 Phosphatidylethanolamine (14-methyl-hexadecanoyl, anteiso-C17) + 0.010648 Phosphatidylethanolamine (15-methyl-hexadecanoyl, iso-C17) + 0.010648 Phosphatidylglycerol (dioctadecanoyl, n-C18:0) + 0.010648 Phosphatidylglycerol (14-methyl-hexadecanoyl, anteiso-C17) + 0.010648 Phosphatidylglycerol (15-methyl-hexadecanoyl, iso-C17) + 0.15452 L-phenylalanine + 0.0030965 Protoheme + 0.18435 L-proline + Protein biosynthesis + 0.0030965 Putrescine + 0.0030965 Pyridoxal 5-phosphate + 0.0030965 Ubiquinone-8 + 0.0030965 Riboflavin + RNA transcription + 0.17946 L-serine + 0.0030965 Siroheme + 0.0030965 sulfate + 0.0030965 Spermidine + 0.0030965 5,6,7,8-Tetrahydrofolate + 0.0030965 Thiamine diphosphate + 0.21107 L-threonine + 0.047202 L-tryptophan + 0.12068 L-tyrosine + 0.025011 Undecaprenyl diphosphate + 0.090832 UTP + 0.35223 L-valine + 0.0030965 Zinc => 0.025011 Peptidoglycan polymer (n-1 subunits) + 40 ADP + 0.0030965 apoprotein + Produced biomass + 0.0030965 Cobinamide + 0.0030965 5,6-Dimethylbenzimidazole + 40 proton + 39.9969 hydrogenphosphate + 0.4846 Diphosphate